Glutamine biosynthesis in Jeotgalibacillus malaysiensis

Genome GCF_000818095.1 (Bacilli); 6 of 6 orthologous groups present.

- GdhA, Glutamate dehydrogenase (COG0334; EC 1.4.1.2;EC 1.4.1.4): JMA_RS03195 (WP_039807071.1, 459 aa), JMA_RS10200 (WP_039809585.1, 365 aa), JMA_RS12640 (WP_039810626.1, 414 aa), JMA_RS17580 (WP_039814076.1, 377 aa)
- GlnA, Glutamine synthetase (COG0174; EC 6.3.1.2): JMA_RS08825 (WP_039809065.1, 444 aa)
- GltB1, Glutamate synthase domain 1 (COG0067; EC 1.4.1.13): JMA_RS16705 (WP_039812401.1, 1525 aa)
- GltB2, Glutamate synthase domain 2 (COG0069; EC 1.4.1.13): JMA_RS16705 (WP_039812401.1, 1525 aa)
- GltB3, Glutamate synthase domain 3 (COG0070; EC 1.4.1.13): JMA_RS16705 (WP_039812401.1, 1525 aa)
- GltD, NADPH-dependent glutamate synthase small chain (COG0493; EC 1.4.1.13): JMA_RS16700 (WP_039812399.1, 495 aa)
